Pathway: Peptidoglycan biosynthesis - Sphingomonas sediminicola
KEGG pathway ssed00550
Organism: Sphingomonas sediminicola (Prokaryotes > Bacteria > Alphaproteobacteria > Sphingomonas)
Genes are placed on KEGG's reference pathway by orthology. The organism may not use every step.
Class: Metabolism > Glycan biosynthesis and metabolism

Peptidoglycan is a macromolecule made of long aminosugar strands cross-linked by short peptides. It forms the cell wall in bacteria surrounding the cytoplasmic membrane. The glycan strands are typically comprised of repeating N-acetylglucosamine (GlcNAc) and N-acetylmuramic acid (MurNAc) disaccharides. Each MurNAc is linked to a peptide of three to five amino acid residues. Disaccharide subunits are first assembled on the cytoplasmic side of the bacterial membrane on a polyisoprenoid anchor (lipid I and II). Polymerization of disaccharide subunits by transglycosylases and cross-linking of glycan strands by transpeptidases occur on the other side of the membrane. Bacterial cell wall biosynthesis inhibitors form a major class of antibiotics.

Reactions:
* UDP-N-acetyl-3-(1-carboxyvinyl)-D-glucosamine => UDP-N-acetylmuramate. UDP-N-acetylmuramate + NAD+ <=> UDP-N-acetyl-3-(1-carboxyvinyl)-D-glucosamine + NADH + H+ (R03191, EC 1.3.1.98). Catalysed by UDP-N-acetylmuramate dehydrogenase: murB (H9L14_10330).
* UDP-N-acetylmuramate => UDP-N-acetylmuramoyl-L-alanine. ATP + UDP-N-acetylmuramate + L-Alanine <=> ADP + Orthophosphate + UDP-N-acetylmuramoyl-L-alanine (R03193, EC 6.3.2.8). Catalysed by UDP-N-acetylmuramate--alanine ligase: H9L14_09215, H9L14_10335.
* UDP-N-acetylmuramoyl-L-alanyl-gamma-D-glutamyl-L-lysine + D-Alanyl-D-alanine => UDPMurNAc(oyl-L-Ala-D-gamma-Glu-L-Lys-D-Ala-D-Ala). ATP + UDP-N-acetylmuramoyl-L-alanyl-gamma-D-glutamyl-L-lysine + D-Alanyl-D-alanine <=> ADP + Orthophosphate + UDPMurNAc(oyl-L-Ala-D-gamma-Glu-L-Lys-D-Ala-D-Ala) (R04573, EC 6.3.2.10). Catalysed by UDP-N-acetylmuramoyl-tripeptide--D-alanyl-D-alanine ligase: H9L14_10360.
* UDPMurNAc(oyl-L-Ala-D-gamma-Glu-L-Lys-D-Ala-D-Ala) + di-trans,poly-cis-Undecaprenyl phosphate => MurAc(oyl-L-Ala-D-gamma-Glu-L-Lys-D-Ala-D-Ala)-diphospho-undecaprenol. UDPMurNAc(oyl-L-Ala-D-gamma-Glu-L-Lys-D-Ala-D-Ala) + di-trans,poly-cis-Undecaprenyl phosphate <=> UMP + MurAc(oyl-L-Ala-D-gamma-Glu-L-Lys-D-Ala-D-Ala)-diphospho-undecaprenol (R05629, EC 2.7.8.13). Catalysed by phospho-N-acetylmuramoyl-pentapeptide-transferase: H9L14_10355.
* UDP-N-acetylmuramoyl-L-alanyl-gamma-D-glutamyl-meso-2,6-diaminopimelate + D-Alanyl-D-alanine => UDP-N-acetylmuramoyl-L-alanyl-D-glutamyl-6-carboxy-L-lysyl-D-alanyl-D-alanine. ATP + UDP-N-acetylmuramoyl-L-alanyl-gamma-D-glutamyl-meso-2,6-diaminopimelate + D-Alanyl-D-alanine <=> ADP + Orthophosphate + UDP-N-acetylmuramoyl-L-alanyl-D-glutamyl-6-carboxy-L-lysyl-D-alanyl-D-alanine (R04617, EC 6.3.2.10). Catalysed by UDP-N-acetylmuramoyl-tripeptide--D-alanyl-D-alanine ligase: H9L14_10360.
* UDP-N-acetylmuramoyl-L-alanyl-D-glutamyl-6-carboxy-L-lysyl-D-alanyl-D-alanine + di-trans,poly-cis-Undecaprenyl phosphate => Undecaprenyl-diphospho-N-acetylmuramoyl-L-alanyl-D-glutamyl-meso-2,6-diaminopimeloyl-D-alanyl-D-alanine. UDP-N-acetylmuramoyl-L-alanyl-D-glutamyl-6-carboxy-L-lysyl-D-alanyl-D-alanine + di-trans,poly-cis-Undecaprenyl phosphate <=> UMP + Undecaprenyl-diphospho-N-acetylmuramoyl-L-alanyl-D-glutamyl-meso-2,6-diaminopimeloyl-D-alanyl-D-alanine (R05630, EC 2.7.8.13). Catalysed by phospho-N-acetylmuramoyl-pentapeptide-transferase: H9L14_10355.
* UDP-N-acetyl-3-(1-carboxyvinyl)-D-glucosamine => UDP-N-acetylmuramate. UDP-N-acetylmuramate + NADP+ <=> UDP-N-acetyl-3-(1-carboxyvinyl)-D-glucosamine + NADPH + H+ (R03192, EC 1.3.1.98). Catalysed by UDP-N-acetylmuramate dehydrogenase: murB.
* di-trans,poly-cis-Undecaprenyl diphosphate => di-trans,poly-cis-Undecaprenyl phosphate. di-trans,poly-cis-Undecaprenyl diphosphate + H2O <=> di-trans,poly-cis-Undecaprenyl phosphate + Orthophosphate (R05627, EC 3.6.1.27). Catalysed by undecaprenyl-diphosphatase: H9L14_10875.

Other genes on the map:
* H9L14_13180: PBP1A family penicillin-binding protein [K05366; EC 2.4.99.28, 3.4.16.4]
* H9L14_03295: transglycosylase domain-containing protein [K05366; EC 2.4.99.28, 3.4.16.4]
* H9L14_06225: D-alanyl-D-alanine carboxypeptidase [K07258; EC 3.4.16.4]
